One subsystem of Gut microbiome atlas model msp_0957, a genome-scale metabolic model of unclassified Ruminococcaceae (metagenomic species pangenome msp_0957): 8 reactions.
The model file names no subsystems; reactions are grouped by the subsystem or pathway that their identifiers have in BiGG, VMH, KEGG or MetaCyc, so a group may be only a fragment of its pathway.

- H+ + Oxalosuccinate -> CO2 + 2-Oxoglutarate in the cytosol. Oxalosuccinate:NADP+ oxidoreductase (decarboxylating) (EC 1.1.1.42), no gene assigned.
- ATP + Pyruvate + H2CO3 <-> ADP + Phosphate + Oxaloacetate + H+ in the cytosol. Pyruvate:carbon-dioxide ligase (ADP-forming) (EC 6.4.1.1), no gene assigned.
- H2O + Acetyl-CoA + Oxaloacetate -> CoA + H+ + Citrate in the cytosol. Citrate oxaloacetate-lyase ((pro-3S)-CH2COO- -> acetyl-CoA) (EC 2.3.3.1, 2.3.3.3, 4.1.3.7), no gene assigned.
- Citrate <-> H2O + cis-Aconitate in the cytosol. citrate hydro-lyase (EC 4.2.1.3, 4.2.1.4), no gene assigned.
- Isocitrate <-> H2O + cis-Aconitate in the cytosol. isocitrate hydro-lyase (EC 4.2.1.3), no gene assigned.
- L-Malate <-> H2O + Fumarate in the cytosol. (S)-Malate hydro-lyase (EC 4.2.1.2), no gene assigned.
- Succinate + Q <-> Fumarate + QH2 in the cytosol. Succinate:ubiquinone oxidoreductase (EC 1.3.5.1), no gene assigned.
- NADPH + H+ + Oxalosuccinate -> NADP + Isocitrate in the cytosol. Isocitrate:NADP+ oxidoreductase (decarboxylating) (EC 1.1.1.42), no gene assigned.

Subsystem: Citrate cycle (TCA cycle)